A KEGG organism pathway
Organism: Marinobacter salinisoli (Prokaryotes > Bacteria > other Gammaproteobacteria > Marinobacter)
Projected from a reference pathway through KEGG orthologs, so not all of it need apply to this organism.

## Reaction sequence 1 (genes listed for only part of it)
1. GTP => 2,5-Diamino-6-(5-phospho-D-ribosylamino)pyrimidin-4(3H)-one. GTP + 4 H2O <=> Formate + 2,5-Diamino-6-(5-phospho-D-ribosylamino)pyrimidin-4(3H)-one + 2 Orthophosphate (R00425, EC 3.5.4.25). Catalysed by GTP cyclohydrolase II: ribA (LPB19_07305); 3,4-dihydroxy 2-butanone 4-phosphate synthase / GTP cyclohydrolase II: ribB (LPB19_06860).
2. 2,5-Diamino-6-(5-phospho-D-ribosylamino)pyrimidin-4(3H)-one => 5-Amino-6-(5'-phosphoribosylamino)uracil. 2,5-Diamino-6-(5-phospho-D-ribosylamino)pyrimidin-4(3H)-one + H2O <=> 5-Amino-6-(5'-phosphoribosylamino)uracil + Ammonia (R03459, EC 3.5.4.26). Catalysed by diaminohydroxyphosphoribosylaminopyrimidine deaminase / 5-amino-6-(5-phosphoribosylamino)uracil reductase: ribD (LPB19_06855).
3. 5-Amino-6-(5'-phosphoribosylamino)uracil => 5-Amino-6-(5'-phospho-D-ribitylamino)uracil. 5-Amino-6-(5'-phospho-D-ribitylamino)uracil + NADP+ <=> 5-Amino-6-(5'-phosphoribosylamino)uracil + NADPH + H+ (R03458, EC 1.1.1.193). Catalysed by diaminohydroxyphosphoribosylaminopyrimidine deaminase / 5-amino-6-(5-phosphoribosylamino)uracil reductase: ribD.
4. 5-Amino-6-(5'-phospho-D-ribitylamino)uracil => 5-Amino-6-(1-D-ribitylamino)uracil. Reaction R07280. No gene is listed for this step.
5. New starting compound: D-Ribulose 5-phosphate => L-3,4-Dihydroxybutan-2-one 4-phosphate. D-Ribulose 5-phosphate <=> L-3,4-Dihydroxybutan-2-one 4-phosphate + Formate (R07281, EC 4.1.99.12). Catalysed by 3,4-dihydroxy 2-butanone 4-phosphate synthase / GTP cyclohydrolase II: ribB.
6. 5-Amino-6-(1-D-ribitylamino)uracil + L-3,4-Dihydroxybutan-2-one 4-phosphate => 6,7-Dimethyl-8-(D-ribityl)lumazine. 5-Amino-6-(1-D-ribitylamino)uracil + L-3,4-Dihydroxybutan-2-one 4-phosphate <=> 6,7-Dimethyl-8-(D-ribityl)lumazine + 2 H2O + Orthophosphate (R04457, EC 2.5.1.78). Catalysed by 6,7-dimethyl-8-ribityllumazine synthase: ribE (LPB19_06865).
7. 6,7-Dimethyl-8-(D-ribityl)lumazine => Riboflavin. 2 6,7-Dimethyl-8-(D-ribityl)lumazine <=> Riboflavin + 5-Amino-6-(1-D-ribitylamino)uracil (R00066, EC 2.5.1.9). Catalysed by riboflavin synthase: LPB19_14395.
8. Riboflavin => FMN. ATP + Riboflavin <=> ADP + FMN (R00549, EC 2.7.1.26). Catalysed by riboflavin kinase / FMN adenylyltransferase: ribF (LPB19_06950).
9. FMN => FAD. ATP + FMN <=> Diphosphate + FAD (R00161, EC 2.7.7.2). Catalysed by riboflavin kinase / FMN adenylyltransferase: ribF.

## Further reactions
  Dimethylallyl phosphate + Reduced FMN => Prenylated FMNH2. Dimethylallyl phosphate + Reduced FMN <=> Prenylated FMNH2 + Orthophosphate (R11225, EC 2.5.1.129). Catalysed by flavin prenyltransferase: LPB19_07505.
  Dimethylallyl diphosphate => Dimethylallyl phosphate. Dimethylallyl diphosphate + H2O <=> Dimethylallyl phosphate + Orthophosphate (R12896, EC 3.6.1.-). Catalysed by ADP-ribose diphosphatase: LPB19_06690.

Name of this pathway: Riboflavin metabolism - Marinobacter salinisoli
KEGG pathway msan00740
Class: Metabolism > Metabolism of cofactors and vitamins
